Gut microbiome atlas model msp_0901: genome-scale metabolic model of unclassified Blautia (metagenomic species pangenome msp_0901)
An automatically built model of a metagenomic species pangenome from the Human Gut Microbiome Atlas. It has no gene rules.

The model has 1428 reactions, 1460 metabolites and 0 genes. Metabolites by compartment: cytosol 1314, boundary 145, extracellularC 1.
The model file names no subsystems; reactions are grouped by the subsystem or pathway that their identifiers have in BiGG, VMH, KEGG or MetaCyc, so a group may be only a fragment of its pathway.

Subsystems (reactions, genes):
- Reactions with no subsystem: 371, 0
- Transport: 159, 0
- Exchange and demand reactions: 136, 0
- Purine metabolism: 53, 0
- Porphyrin and chlorophyll metabolism: 42, 0
- Fatty acid biosynthesis: 33, 0
- Pyrimidine metabolism: 32, 0
- Cysteine and methionine metabolism: 30, 0
- Arginine and proline metabolism: 23, 0
- Galactose metabolism: 19, 0
- Phenylalanine, tyrosine and tryptophan biosynthesis: 17, 0
- Glycolysis / Gluconeogenesis: 16, 0
- Glycine, serine and threonine metabolism: 16, 0
- One carbon pool by folate: 16, 0
- Amino sugar and nucleotide sugar metabolism: 15, 0
- Alanine, aspartate and glutamate metabolism: 15, 0
- Terpenoid backbone biosynthesis: 15, 0
- Aminoacyl-tRNA biosynthesis: 15, 0
- Starch and sucrose metabolism: 14, 0
- Pentose phosphate pathway: 13, 0
- Pantothenate and CoA biosynthesis: 12, 0
- Valine, leucine and isoleucine biosynthesis: 12, 0
- Histidine metabolism: 12, 0
- Pentose and glucuronate interconversions: 12, 0
- Folate biosynthesis: 11, 0
- Lysine biosynthesis: 11, 0
- Nicotinate and nicotinamide metabolism: 10, 0
- Pyruvate metabolism: 10, 0
- Thiamine metabolism: 10, 0
- Glycerophospholipid metabolism: 10, 0
- Glycerolipid metabolism: 9, 0
- Butanoate metabolism: 9, 0
- Glutathione metabolism: 8, 0
- Propanoate metabolism: 8, 0
- Glyoxylate and dicarboxylate metabolism: 8, 0
- Drug metabolism - other enzymes: 8, 0
- Benzoate degradation: 7, 0
- Phenylalanine metabolism: 7, 0
- Citrate cycle (TCA cycle): 7, 0
- Ubiquinone and other terpenoid-quinone biosynthesis: 7, 0
- Nitrogen metabolism: 6, 0
- Valine, leucine and isoleucine degradation: 6, 0
- Sphingolipid metabolism: 6, 0
- Peptidoglycan biosynthesis: 6, 0
- Streptomycin biosynthesis: 5, 0
- Aminobenzoate degradation: 5, 0
- Fructose and mannose metabolism: 5, 0
- Cyanoamino acid metabolism: 5, 0
- Selenocompound metabolism: 5, 0
- Chloroalkane and chloroalkene degradation: 5, 0
- Chlorocyclohexane and chlorobenzene degradation: 5, 0
- Xylene degradation: 5, 0
- Fluorobenzoate degradation: 5, 0
- Riboflavin metabolism: 4, 0
- Fatty Acid Degradation: 4, 0
- Tryptophan metabolism: 4, 0
- Methane metabolism: 4, 0
- Biotin metabolism: 4, 0
- Primary bile acid biosynthesis: 4, 0
- Lipopolysaccharide biosynthesis: 4, 0
- Steroid hormone biosynthesis: 4, 0
- Vitamin B6 metabolism: 3, 0
- Taurine and hypotaurine metabolism: 3, 0
- D-Glutamine and D-glutamate metabolism: 3, 0
- Lysine degradation: 3, 0
- Ascorbate and aldarate metabolism: 3, 0
- Steroid biosynthesis: 3, 0
- alpha-Linolenic acid metabolism: 3, 0
- Drug metabolism - cytochrome P450: 3, 0
- C5-Branched dibasic acid metabolism: 2, 0
- D-Alanine metabolism: 2, 0
- Synthesis and degradation of ketone bodies: 2, 0
- Sulfur metabolism: 2, 0
- Phosphonate and phosphinate metabolism: 2, 0
- Tyrosine metabolism: 2, 0
- L-idonate degradation: 2, 0
- Retinol metabolism: 2, 0
- Styrene degradation: 2, 0
- Naphthalene degradation: 2, 0
- Metabolism of xenobiotics by cytochrome P450: 2, 0
- Arachidonic acid metabolism: 2, 0
- adenosylcobalamin biosynthesis II (aerobic): 2, 0
- Lipoic acid metabolism: 2, 0
- (aminomethyl)phosphonate degradation: 1, 0
- pyruvate fermentation to acetate and lactate I: 1, 0
- superoxide radicals degradation: 1, 0
- glucose and glucose-1-phosphate degradation: 1, 0
- Carbon fixation pathways in prokaryotes: 1, 0
- superpathway of chorismate metabolism: 1, 0
- S-methyl-5-thio-alpha-D-ribose 1-phosphate degradation II: 1, 0
- beta-Alanine metabolism: 1, 0
- beta-alanine biosynthesis II: 1, 0
- glycerol degradation V: 1, 0
- choline-O-sulfate degradation: 1, 0
- Carbon fixation in photosynthetic organisms: 1, 0
- Fatty acid elongation: 1, 0
- succinoglycan biosynthesis: 1, 0
- sedoheptulose bisphosphate bypass: 1, 0
- L-lysine biosynthesis I: 1, 0
- superpathway of seleno-compound metabolism: 1, 0
- lactose degradation II: 1, 0
- Phenylpropanoid biosynthesis: 1, 0
- acetyl-CoA fermentation to butanoate II: 1, 0
- Butirosin and neomycin biosynthesis: 1, 0
- Biosynthesis of ansamycins: 1, 0
- glycine betaine biosynthesis IV (from glycine): 1, 0
- long-chain fatty acid activation: 1, 0
- S-adenosyl-L-methionine cycle I: 1, 0
- Glycosphingolipid biosynthesis - ganglio series: 1, 0
- UREA CYCLE: 1, 0
- vancomycin resistance I: 1, 0
- Biosynthesis of unsaturated fatty acids: 1, 0
- superpathway of fatty acid biosynthesis II (plant): 1, 0
- superpathway of branched chain amino acid biosynthesis: 1, 0
- spermine and spermidine degradation I: 1, 0
- superpathway of phospholipid biosynthesis I (bacteria): 1, 0
- Flavone and flavonol biosynthesis: 1, 0
- ketogluconate metabolism: 1, 0
- ATP biosynthesis: 1, 0
- L-leucine degradation I: 1, 0

Biomass reaction Biomass_Bacteria: 54.613 H2O + 59.98 ATP + 0.001787 NAD + 4.5e-05 NADH + 0.000335 NADPH + 0.000112 NADP + 0.000168 CoA + 0.01128 NH3 + 0.000223 FAD + 0.000223 Pyridoxal phosphate + 0.000223 S-Adenosyl-L-methionine + 0.000279 Acetyl-CoA + 0.2557 L-Glutamate + 0.000223 Heme + 0.003008 Mn2+ + 0.5953 Glycine + 0.003008 Zn2+ + 0.4991 L-Alanine + 0.2091 GTP + 0.3334 L-Lysine + 0.2342 L-Aspartate + 0.000223 GSH + 0.00376 Sulfate + 0.2874 L-Arginine + 0.1298 CTP + 0.2557 L-Glutamine + 0.2097 L-Serine + 0.000223 TPP + 0.003008 Cu2+ + 0.1493 L-Methionine + 0.1401 UTP + 0.004512 Ca2+ + 0.05523 L-Tryptophan + 0.18 L-Phenylalanine + 0.134 L-Tyrosine + 3.1e-05 Malonyl-CoA + 9.8e-05 Succinyl-CoA + 0.08899 L-Cysteine + 0.000223 Tetrahydrofolate + 0.004512 Cl- + 0.4378 L-Leucine + 0.02481 dATP + 0.03327 Putrescine + 0.0921 L-Histidine + 0.000223 5-10-Methylenetetrahydrofolate + 0.2148 L-Proline + 0.2342 L-Asparagine + 0.003008 Co2+ + 0.4119 L-Valine + 0.2465 L-Threonine + 0.000223 10-Formyltetrahydrofolate + 0.000223 Chorismate + 0.000223 Riboflavin + 0.02561 dGTP + 0.007519 Mg + 0.006744 Spermidine + 0.2823 L-Isoleucine + 0.000223 5-Methyltetrahydrofolate + 0.02561 dCTP + 0.02481 TTP + 0.000223 Siroheme + 5.5e-05 Bactoprenyl diphosphate + 0.006767 Fe2+ + 0.006767 fe3 + 0.001345 two linked disacharide tripeptide murein units (uncrosslinked, middle of chain) + 0.000605 two disacharide linked murein units, tripeptide crosslinked tetrapeptide (A2pm->D-ala) (middle of chain) + 0.005381 two linked disacharide tetrapeptide murein units (uncrosslinked, middle of chain) + 0.005448 two disacharide linked murein units, tetrapeptide corsslinked tetrapeptide (A2pm->D-ala) (middle of chain) + 0.000673 three disacharide linked murein units (tetrapeptide crosslinked tetrapeptide (A2pm->D-ala) & tetrapeptide corsslinked tetrapeptide (A2pm->D-ala)) (middle of chain) => 59.81 ADP + 58.8062 Phosphate + 0.7498 PPi + 59.81 H+ + Biomass